Organism: Canicola haemoglobinophilus. Proteins placed by automatic annotation (unreviewed entries).

Sub-pathway: L-histidine from 5-phospho-alpha-D-ribose 1-diphosphate
Step 1 of 9: ATP phosphoribosyltransferase (EC 2.4.2.17). Genes: hisG (NCTC1659_00968, A0A1V4B094)
  1-(5-phospho-beta-D-ribosyl)-ATP + diphosphate = 5-phospho-alpha-D-ribose 1-diphosphate + ATP [RHEA:18473]
Step 3 of 9: phosphoribosyl-AMP cyclohydrolase (EC 3.5.4.19); phosphoribosyl-ATP diphosphatase (EC 3.6.1.31). Genes: hisE (NCTC1659_00980, A0A1V4B081)
  1-(5-phospho-beta-D-ribosyl)-5'-AMP + H2O = 1-(5-phospho-beta-D-ribosyl)-5-[(5-phospho-beta-D-ribosylamino)methylideneamino]imidazole-4-carboxamide [RHEA:20049]
  1-(5-phospho-beta-D-ribosyl)-ATP + H2O = 1-(5-phospho-beta-D-ribosyl)-5'-AMP + diphosphate + H(+) [RHEA:22828]
Step 4 of 9: 1-(5-phosphoribosyl)-5-[(5-phosphoribosylamino)methylideneamino]imidazole-4-carboxamide isomerase (EC 5.3.1.16). Genes: hisA (NCTC1659_00978, A0A1V4B083)
  1-(5-phospho-beta-D-ribosyl)-5-[(5-phospho-beta-D-ribosylamino)methylideneamino]imidazole-4-carboxamide = 5-[(5-phospho-1-deoxy-D-ribulos-1-ylimino)methylamino]-1-(5-phospho-beta-D-ribosyl)imidazole-4-carboxamide [RHEA:15469]
Step 5 of 9: imidazole glycerol-phosphate synthase (EC 4.3.2.10). Genes: hisF (NCTC1659_00979, A0A1V4B082)
  5-[(5-phospho-1-deoxy-D-ribulos-1-ylimino)methylamino]-1-(5-phospho-beta-D-ribosyl)imidazole-4-carboxamide + L-glutamine = D-erythro-1-(imidazol-4-yl)glycerol 3-phosphate + 5-amino-1-(5-phospho-beta-D-ribosyl)imidazole-4-carboxamide + L-glutamate + H(+) [RHEA:24793]
Step 5 of 9: imidazole glycerol-phosphate synthase (EC 4.3.2.10); glutaminase (EC 3.5.1.2). Genes: hisH (NCTC1659_00976, A0A1V4B0A7)
  5-[(5-phospho-1-deoxy-D-ribulos-1-ylimino)methylamino]-1-(5-phospho-beta-D-ribosyl)imidazole-4-carboxamide + L-glutamine = D-erythro-1-(imidazol-4-yl)glycerol 3-phosphate + 5-amino-1-(5-phospho-beta-D-ribosyl)imidazole-4-carboxamide + L-glutamate + H(+) [RHEA:24793]
  L-glutamine + H2O = L-glutamate + NH4(+) [RHEA:15889]
Step 6 of 9: imidazoleglycerol-phosphate dehydratase (EC 4.2.1.19); histidinol-phosphatase (EC 3.1.3.15). Genes: hisB (NCTC1659_00973, A0A377HTH4)
  D-erythro-1-(imidazol-4-yl)glycerol 3-phosphate = 3-(imidazol-4-yl)-2-oxopropyl phosphate + H2O [RHEA:11040]
  L-histidinol phosphate + H2O = L-histidinol + phosphate [RHEA:14465]
Step 7 of 9: histidinol-phosphate transaminase (EC 2.6.1.9). Genes: hisC_1 (NCTC1659_00198, A0A1V4AZ33), hisC_2 (NCTC1659_00971, A0A1V4B099)
  L-histidinol phosphate + 2-oxoglutarate = 3-(imidazol-4-yl)-2-oxopropyl phosphate + L-glutamate [RHEA:23744]
Step 9 of 9: histidinol dehydrogenase (EC 1.1.1.23). Genes: hisD (NCTC1659_00969, A0A1V4B0A2)
  L-histidinol + 2 NAD(+) + H2O = L-histidine + 2 NADH + 3 H(+) [RHEA:20641]

Pathway: L-histidine biosynthesis (amino-acid biosynthesis) in Canicola haemoglobinophilus.
